Nitrogen metabolism in Delftia acidovorans CCUG 15835
Subsystem of AGORA2 Delftia acidovorans CCUG 15835, a genome-scale metabolic model of Delftia acidovorans CCUG 15835, version 2.01. It holds 5 reactions and 4 genes.

reaction | equation | compartment | EC | gene rule | PMID
nitric oxide dioxygenase | Nicotinamide adenine dinucleotide - reduced + 2 Nitric oxide + 2 O2 → proton + Nicotinamide adenine dinucleotide + 2 Nitrate | cytosol | 1.14.12.17 | 883100.3.2007_87.peg | -
nitrate reductase NADH | proton + Nicotinamide adenine dinucleotide - reduced + Nitrate → Water + Nicotinamide adenine dinucleotide + Nitrite | cytosol | 1.7.1.1 | 883100.3.4804_37.peg | -
nitrate reductase NADPH | proton + Nicotinamide adenine dinucleotide phosphate - reduced + Nitrate → Water + Nicotinamide adenine dinucleotide phosphate + Nitrite | cytosol | 1.7.1.3 | 883100.3.4804_37.peg | -
nitric oxide dioxygenase | Nicotinamide adenine dinucleotide phosphate - reduced + 2 Nitric oxide + 2 O2 → proton + Nicotinamide adenine dinucleotide phosphate + 2 Nitrate | cytosol | 1.14.12.17 | 883100.3.2007_87.peg | -
Ureidoglycolate hydrolase | Water + 2 proton + (-)-Ureidoglycolate → Carbon dioxide + glyoxylate + 2 Ammonium | cytosol | 3.5.3.19 | WP_016451261.1 or HMPREF9702_RS03550 | -

Genes: 883100.3.2007_87.peg, 883100.3.4804_37.peg, WP_016451261.1, HMPREF9702_RS03550